Organism: Acer truncatum
Source: MapMan bin assignment (PLAZA 5.0)

Genes assigned to this bin (1):
- Atru.chr2.2132

MapMan bin: DNA damage response > base excision repair (BER) > DNA phosphatase (ZDP)
Identifier: 14.5.6
Parent bin: DNA damage response > base excision repair (BER)
